Acetyl-CoA biosynthesis in Microbacterium sediminis

Class: Metabolic intermediate biosynthesis. Proteins placed by automatic annotation (unreviewed entries).

Sub-pathway: acetyl-CoA from acetate
Step 1 of 2: acetate kinase (EC 2.7.2.1). Genes: ackA (A7J15_09995, A0A1B9N8B8)
  acetate + ATP = acetyl phosphate + ADP [RHEA:11352]
Step 2 of 2: phosphate acetyltransferase (EC 2.3.1.8). Genes: A7J15_10000 (A0A1B9N8A4)
  acetyl-CoA + phosphate = acetyl phosphate + CoA [RHEA:19521]
